Organism: Vaccinium macrocarpon
Source: MapMan bin assignment (PLAZA 5.0)

Genes assigned to this bin (1):
- vmacro13633

MapMan bin: Coenzyme metabolism > tetrapyrrol biosynthesis > siroheme biosynthesis > uroporphyrinogen III methyltransferase
Identifier: 7.12.3.1
Parent bin: Coenzyme metabolism > tetrapyrrol biosynthesis > siroheme biosynthesis
